Nudt13
Organism: Rattus norvegicus (translated from human by orthology)
Identifier: M0R515

Regulation collected from pathway and interaction resources:
1. A0A0G2JSI8 regulates transcription of Nudt13 [HTRIdb; PMID 20610535]